One subsystem of EMBL GEMs Pararhodospirillum photometricum DSM 122, a genome-scale metabolic model of Pararhodospirillum photometricum DSM 122: 4 reactions and 3 genes.
The model file names no subsystems; reactions are grouped by the subsystem or pathway that their identifiers have in BiGG, VMH, KEGG or MetaCyc, so a group may be only a fragment of its pathway.

- D-erythro-1-(Imidazol-4-yl)glycerol 3-phosphate + H+ => H2O + 3-(Imidazol-4-yl)-2-oxopropyl phosphate in the cytosol. Imidazoleglycerol phosphate dehydratase (EC 4.2.1.19), encoded by WP_041794522.1.
- L-Glutamate + 3-(Imidazol-4-yl)-2-oxopropyl phosphate => 2-Oxoglutarate + H+ + L-Histidinol phosphate in the cytosol. Histidinol phosphate transaminase (EC 2.6.1.9), encoded by WP_014415890.1.
- CoA + NAD+ + S Methylmalonate semialdehyde => CO2 + NADH + Propanoyl-CoA in the cytosol. Methylmalonate semialdehyde dehydrogenase  acylating, no gene assigned.
- Carbamoyl phosphate + L Ornithine <=> L-Citrulline + H+ + Phosphate in the cytosol. Ornithine carbamoyltransferase (EC 2.1.3.3), encoded by WP_041796070.1.

Genes: WP_014415890.1, WP_041794522.1, WP_041796070.1

Subsystem: Amino acids and related molecules